One subsystem of EMBL GEMs Cellvibrio japonicus Ueda107, a genome-scale metabolic model of Cellvibrio japonicus Ueda107: 6 reactions and 1 gene.
The model file names no subsystems; reactions are grouped by the subsystem or pathway that their identifiers have in BiGG, VMH, KEGG or MetaCyc, so a group may be only a fragment of its pathway.

- ATP + CoA + Hexadecanoate (n-C16:0) → AMP + Palmitoyl-CoA (n-C16:0CoA) + Diphosphate in the cytosol. Fatty acid  CoA ligase  hexadecanoate (EC 6.2.1.3), encoded by WP_012488583.1.
- ATP + CoA + Hexadecenoate (n-C16:1) → AMP + Hexadecenoyl-CoA (n-C16:1CoA) + Diphosphate in the cytosol. Fatty acid  CoA ligase  hexadecenoate, encoded by WP_012488583.1.
- ATP + CoA + Octadecanoate (n-C18:0) → AMP + Diphosphate + Stearoyl-CoA (n-C18:0CoA) in the cytosol. Fatty acid  CoA ligase  octadecanoate (EC 6.2.1.3), encoded by WP_012488583.1.
- ATP + CoA + Octadecenoate (n-C18:1) → AMP + Octadecenoyl-CoA (n-C18:1CoA) + Diphosphate in the cytosol. Fatty acid  CoA ligase  octadecenoate, encoded by WP_012488583.1.
- ATP + CoA + Arachidic acid → AMP + Diphosphate + Arachidyl coenzyme A in the cytosol. Fatty-acid--CoA ligase, encoded by WP_012488583.1.
- ATP + CoA + Octanoate (n-C8:0) → AMP + Octanoyl-CoA (n-C8:0CoA) + Diphosphate in the cytosol. Fatty-acid--CoA ligase (octanoate) (EC 6.2.1.3), encoded by WP_012488583.1.

Subsystem: Fatty acid activation